L-proline degradation into L-glutamate in Carlito syrichta

Class: Amino-acid degradation. Proteins placed by automatic annotation (unreviewed entries).

Sub-pathway: L-glutamate from L-proline
Step 2 of 2: L-glutamate gamma-semialdehyde dehydrogenase (EC 1.2.1.88). Genes: ALDH4A1 (A0A1U7T9A0)
  L-glutamate 5-semialdehyde + NAD(+) + H2O = L-glutamate + NADH + 2 H(+) [RHEA:30235]
